Pathway: Mitophagy - animal - Rhinolophus hipposideros (lesser horseshoe bat)
KEGG pathway rhii04137
Organism: Rhinolophus hipposideros (lesser horseshoe bat) (Eukaryotes > Animals > Mammals > Chiroptera)
The steps and any description are KEGG's general ones. This genome's genes are matched to them by orthology.
Only part of this genome's gene assignments is listed here.
Class: Cellular Processes > Transport and catabolism

[Interactions and regulation (reference wiring, genes placed by orthology)]
* AMFR activates the complex of UBA52 group (UBA52, RPS27A, UBB, UBC, LOC308509485, LOC308489265, LOC308503729, LOC308504636) + MFN1/RHOT1/FKBP8 by ubiquitination.
* TRAF2 activates the complex of UBA52 group + MFN1/RHOT1/FKBP8 by ubiquitination.
* The complex of PINK1 + TOMM7 activates ARIH1 and BECN2.
* ARIH1 activates the complex of UBA52 group + MFN1/RHOT1/FKBP8 by ubiquitination.
* PINK1 activates BCL2L1 by phosphorylation.
* BCL2L1 inhibits PGAM5.
* MFN1/RHOT1/FKBP8 binds TAX1BP1 and CALCOCO2.
* CALCOCO2 binds GABARAP group (GABARAP, GABARAPL2, GABARAPL1, LOC308505896).
* TAX1BP1 binds GABARAP group.
* TBK1 activates CALCOCO2 by phosphorylation.
* ULK1 activates BNIP3 by phosphorylation.
* BNIP3 binds GABARAP group.
* EIF2AK3 phosphorylates EIF2S1.
* EIF2S1 activates ATF4.
* NRAS group (NRAS, MRAS, RRAS, RRAS2) indirectly activates HIF1A.
* HIF1A induces expression of BNIP3.
* RELA represses expression of BNIP3.
* FKBP8 binds GABARAP group.
* PHB2 binds GABARAP group.
* NLRX1 binds GABARAP group.
* MTX1/MTX2/MTX3 binds GABARAP group.
* RABGEF1 activates RAB5A/RAB5B.

[Genes]
* LOC308509485 (308509485): ubiquitin-large subunit ribosomal protein L40e [K02927]
* UBA52 (308509568): ubiquitin-large subunit ribosomal protein L40e [K02927]
* LOC308489265 (308489265): ubiquitin-small subunit ribosomal protein S27Ae [K02977]
* LOC308503729 (308503729): ubiquitin-small subunit ribosomal protein S27Ae [K02977]
* LOC308504636 (308504636): ubiquitin-small subunit ribosomal protein S27Ae [K02977]
* RPS27A (308506258): ubiquitin-small subunit ribosomal protein S27Ae [K02977]
* CSNK2B (308493903): casein kinase II subunit beta [K03115]
* TRAF2 (308504960): TNF receptor-associated factor 2 [K03173; EC 2.3.2.27]
* EIF2S1 (308498198): translation initiation factor 2 subunit 1 [K03237]
* ATF4 (308501708): cyclic AMP-dependent transcription factor ATF-4 [K04374]
* MAPK9 (308491899): mitogen-activated protein kinase 8/9/10 (c-Jun N-terminal kinase) [K04440; EC 2.7.11.24]
* MAPK10 (308493796): mitogen-activated protein kinase 8/9/10 (c-Jun N-terminal kinase) [K04440; EC 2.7.11.24]
* MAPK8 (308508380): mitogen-activated protein kinase 8/9/10 (c-Jun N-terminal kinase) [K04440; EC 2.7.11.24]
* TP53 (308489091): tumor protein p53 [K04451]
* BCL2L1 (308490939): Bcl-2-like 1 (apoptosis regulator Bcl-X) [K04570]
* RELA (308504232): transcription factor p65 [K04735]
* TBK1 (308502617): TANK-binding kinase 1 [K05410; EC 2.7.11.10]
* PINK1 (308501362): PTEN induced putative kinase 1 [K05688; EC 2.7.11.1]
* SRC (308490806): tyrosine-protein kinase Src [K05704; EC 2.7.10.2]
* NRAS (308487838): GTPase NRas [K07828]
* RRAS (308489560): Ras-related protein R-Ras [K07829]
* RRAS2 (308504237): Ras-related protein R-Ras2 [K07830]
* MRAS (308507407): Ras-related protein M-Ras [K07831]
* RHOT1 (308488872): mitochondrial Rho GTPase 1 [K07870; EC 3.6.5.-]
* RAB5A (308507805): Ras-related protein Rab-5A [K07887]
* RAB5B (308502608): Ras-related protein Rab-5B [K07888]
* HIF1A (308497319): hypoxia-inducible factor 1 alpha [K08268]
* BECN2 (308493320): beclin [K08334]
* GABARAP (308488110): GABA(A) receptor-associated protein [K08341]
* GABARAPL2 (308490535): GABA(A) receptor-associated protein [K08341]
* GABARAPL1 (308502915): GABA(A) receptor-associated protein [K08341]
* LOC308505896 (308505896): GABA(A) receptor-associated protein [K08341]
* UBB (308488802): ubiquitin B/C [K08770]
* UBC (308492080): ubiquitin B/C [K08770]
* EIF2AK3 (308506334): eukaryotic translation initiation factor 2-alpha kinase 3 [K08860; EC 2.7.11.1]
* TFE3 (308494382): transcription factor E3 [K09105]
* FOXO3 (308496287): forkhead box protein O3 [K09408]
* MITF (308507761): microphthalmia-associated transcription factor [K09455]
* FKBP8 (308508917): FK506-binding protein 8 [K09574; EC 5.2.1.8]
* AMFR (308489528): E3 ubiquitin-protein ligase AMFR [K10636; EC 2.3.2.36]
* USP8 (308498258): ubiquitin carboxyl-terminal hydrolase 8 [K11839; EC 3.4.19.12]
* ARIH1 (308497255): ariadne-1 [K11968; EC 2.3.2.31]
* NLRX1 (308504040): NLR family member X1 [K12653]
* VCP (308505471): transitional endoplasmic reticulum ATPase [K13525]
* BNIP3 (308507992): BCL2/adenovirus E1B 19 kDa protein-interacting protein 3 [K15464]
* PGAM5 (308492293): serine/threonine-protein phosphatase PGAM5 [K15637; EC 3.1.3.16]
* PHB2 (308502786): prohibitin 2 [K17081]
* TOMM7 (308510576): mitochondrial import receptor subunit TOM7 [K17771]
* MTX1 (308487084): metaxin [K17776]
* MTX2 (308499254): metaxin [K17776]
* MTX3 (308499685): metaxin [K17776]
* ATG9B (308492951): autophagy-related protein 9 [K17907]
* ATG9A (308498994): autophagy-related protein 9 [K17907]
* TBC1D17 (308489401): TBC1 domain family member 17 [K19945]
* RABGEF1 (308499518): Rab5 GDP/GTP exchange factor [K20131]
* TBC1D15 (308502122): TBC1 domain family member 15 [K20168]
* MON1B (308490537): vacuolar fusion protein MON1 [K20195]
* MON1A (308507314): vacuolar fusion protein MON1 [K20195]
* TAX1BP1 (308510384): Tax1-binding protein 1 [K21347]
* CALCOCO2 (308488677): calcium-binding and coiled-coil domain-containing protein 2 [K21348]
* MFN1 (308488975): mitofusin 1 [K21356; EC 3.6.5.-]
* ULK1 (308492296): serine/threonine-protein kinase ULK1 [K21357; EC 2.7.11.1]
* CCZ1 (308491527): vacuolar fusion protein CCZ1, animal type [K27045]
